Aromatic Compounds Degradation, B Ketoadipate pathway in Corynebacterium deserti GIMN1 010
Subsystem of EMBL GEMs Corynebacterium deserti GIMN1 010, a genome-scale metabolic model of Corynebacterium deserti GIMN1 010. It holds 13 reactions and 15 genes.
The model file names no subsystems; reactions are grouped by the subsystem or pathway that their identifiers have in BiGG, VMH, KEGG or MetaCyc, so a group may be only a fragment of its pathway.

- 4-Hydroxybenzoate + H+ + NADPH + O2 → H2O + NADP+ + 3,4-Dihydroxybenzoate in the cytosol. 4 hydroxybenzoate NADPHoxygen oxidoreductase  3 hydroxylating (EC 1.14.13.33), encoded by WP_053544545.1.
- O2 + 3,4-Dihydroxybenzoate → 2 H+ + Cis,cis-Butadiene-1,2,4-tricarboxylate in the cytosol. Protocatechuate 3 4 dioxygenase (EC 1.13.11.3), encoded by WP_053545481.1 and WP_053545482.1.
- H+ + Cis,cis-Butadiene-1,2,4-tricarboxylate → 4-Carboxymuconolactone in the cytosol. MUCCY kt (EC 5.5.1.2), encoded by WP_082353301.1.
- H+ + 4-Carboxymuconolactone → CO2 + 5-Oxo-4,5-dihydrofuran-2-acetate in the cytosol. 4CMLCL kt (EC 4.1.1.44), encoded by WP_053545479.1.
- Mucolactone ⇌ 5-Oxo-4,5-dihydrofuran-2-acetate in the cytosol. Mucolactone isomerase (EC 5.3.3.4), encoded by WP_053545483.1.
- H2O + 5-Oxo-4,5-dihydrofuran-2-acetate → H+ + 3-Oxoadipate in the cytosol. 3-oxoadipate enol-lactone hydrolase (EC 3.1.1.24), encoded by WP_053545477.1.
- Succinyl-CoA + 3-Oxoadipate → 3-Oxoadipyl-CoA + Succinate in the cytosol. 3-oxoadipate CoA-transferase (EC 2.8.3.6), no gene assigned.
- H+ + NADH + O2 + Benzoate → NAD+ + Cis-1,2-Dihydroxycyclohexa-3,5-diene-1-carboxylate in the cytosol. Benzoate 1,2-dioxygenase (EC 1.14.12.10), encoded by (WP_053545487.1 and WP_053545488.1) or (WP_053545486.1 and WP_053545487.1 and WP_053545488.1).
- NAD+ + Cis-1,2-Dihydroxycyclohexa-3,5-diene-1-carboxylate → CO2 + NADH + Catechol in the cytosol. 1,2-dihydrodihydroxybenzoate dehydrogenase (EC 1.3.1.25), encoded by WP_053545489.1.
- O2 + Catechol → 2 H+ + Cis,cis-Muconate in the cytosol. Catechol 1,2-dioxygenase; (EC 1.13.11.1), encoded by WP_053545485.1.
- H+ + Cis,cis-Muconate ⇌ Mucolactone in the cytosol. Muconate cycloisomerase (EC 5.5.1.1), encoded by WP_053545484.1.
- 3-Dehydroshikimate → H2O + 3,4-Dihydroxybenzoate in the cytosol. Dehydroshikimate dehydratase (EC 4.2.1.118), encoded by WP_053544070.1.
- H2O + NAD+ + Vanillin → 2 H+ + NADH + Vanillate in the cytosol. VanillinNAD oxidoreductase (EC 1.2.1.67), encoded by WP_053543857.1.